Organism: Saccharum spontaneum
Source: MapMan bin assignment (PLAZA 5.0)

Genes assigned to this bin (3):
- Sspon.01G0014230-1A
- Sspon.01G0014230-2C
- Sspon.01G0014230-3D

MapMan bin: Cell cycle organisation > mitosis and meiosis > sister chromatid separation > cohesin loading > adherin-recruiting kinase (CDC7)
Identifier: 13.3.4.2.2
Parent bin: Cell cycle organisation > mitosis and meiosis > sister chromatid separation > cohesin loading
